Organism: Desulfarculus baarsii DSM 2075, genome GCF_000143965.1 (Thermodesulfobacteriota); 4 of 10 orthologous groups of one pathway present.

- ThrA, Homoserine dehydrogenase (COG0460; EC 1.1.1.3): DEBA_RS06900 (WP_013258203.1, 435 aa)
- MET2, Homoserine O-acetyltransferase (COG2021; EC 2.3.1.31): DEBA_RS12480 (WP_013259296.1, 382 aa)
- MetH2, Methionine synthase I, cobalamin-binding domain (COG1410; EC 2.1.1.13): DEBA_RS01180 (WP_013257071.1, 293 aa), DEBA_RS05030 (WP_013257832.1, 264 aa), DEBA_RS08255 (WP_013258470.1, 269 aa)
- MetK, S-adenosylmethionine synthetase (COG0192; EC 2.5.1.6): DEBA_RS04700 (WP_013257761.1, 387 aa)
Not found in this genome: MetA (COG1897), MetC (COG0626), MET17 (COG2873), MetE (COG0620), MetH1 (COG0646), MetK2 (COG1812)

Pathway or system: Methionine biosynthesis.
